GMP biosynthesis in Leptospira sarikeiensis

Class: Purine metabolism. Proteins placed by automatic annotation (unreviewed entries).

Other members. Genes: EHQ64_16175 (A0A4V6QM58)
